Organism: Homo sapiens

Components:
- PPIB (Peptidyl-prolyl cis-trans isomerase B, UniProt P23284)
- NID2 (Nidogen-2, UniProt Q14112)
- LAMA4 (Laminin subunit alpha-4, UniProt Q16363)

hu.MAP: huMAP3_04483.1
Evidence: machine learning method evidence used in automatic assertion (ECO:0008004)

Complex: Predicted complex LAMA4-NID2-PPIB
Complex Portal accession: CPX-21590